GMP biosynthesis in Deinococcus arenae

Class: Purine metabolism. Proteins placed by automatic annotation (unreviewed entries).

Sub-pathway: GMP from XMP (L-Gln route)
Step 1 of 1: GMP synthase (glutamine-hydrolyzing) (EC 6.3.5.2). Genes: guaA (GCM10008956_23780, A0A8H9LBQ7)
  XMP + L-glutamine + ATP + H2O = GMP + L-glutamate + AMP + diphosphate + 2 H(+) [RHEA:11680]
